L-valine biosynthesis in Sebaldella termitidis ATCC 33386

Class: Amino-acid biosynthesis. Proteins placed by automatic annotation (unreviewed entries).

Sub-pathway: L-valine from pyruvate
Step 1 of 4: acetolactate synthase (EC 2.2.1.6). Genes: Sterm_0104 (D1AJT2), Sterm_0105 (D1AJT3), Sterm_0106 (D1AJT4), Sterm_0498 (D1AMZ7), Sterm_0499 (D1AMZ8)
  2 pyruvate + H(+) = (2S)-2-acetolactate + CO2 [RHEA:25249]
Step 2 of 4: ketol-acid reductoisomerase (NADP(+)) (EC 1.1.1.86); ketol-acid reductoisomerase [NAD(P)(+)] (EC 1.1.1.383). Genes: ilvC (Sterm_0116, D1AJU4)
  (2R)-2,3-dihydroxy-3-methylbutanoate + NADP(+) = (2S)-2-acetolactate + NADPH + H(+) [RHEA:22068]
  (2R,3R)-2,3-dihydroxy-3-methylpentanoate + NADP(+) = (S)-2-ethyl-2-hydroxy-3-oxobutanoate + NADPH + H(+) [RHEA:13493]
Step 3 of 4: dihydroxy-acid dehydratase (EC 4.2.1.9). Genes: ilvD (Sterm_0102, D1AJT0)
  (2R)-2,3-dihydroxy-3-methylbutanoate = 3-methyl-2-oxobutanoate + H2O [RHEA:24809]
  (2R,3R)-2,3-dihydroxy-3-methylpentanoate = (S)-3-methyl-2-oxopentanoate + H2O [RHEA:27694]
